L-glutamate biosynthesis via GLT pathway in Plasmodium coatneyi

Class: Amino-acid biosynthesis. Proteins placed by automatic annotation (unreviewed entries).

Sub-pathway: L-glutamate from 2-oxoglutarate and L-glutamine (NAD(+) route)
Step 1 of 1: glutamate synthase (NADH) (EC 1.4.1.14). Genes: PCOAH_00007830 (A0A1B1DUN0)
  2 L-glutamate + NAD(+) = L-glutamine + 2-oxoglutarate + NADH + H(+) [RHEA:13753]
